AGORA2 Prevotella oulorum ATCC 43324: Exchange/demand reaction
Organism: Prevotella oulorum ATCC 43324
83 reactions and 104 genes.
Reactions are grouped by the subsystem they have in other AGORA2 strains.

reaction | equation | compartment | EC | gene rule | PMID
DM_atp_c_: Demand for ATP, Cytosolic | ATP + Water → ADP + proton + hydrogenphosphate | cytoplasm | - | - | -
dreplication: DNA replication | → DNA replication | cytoplasm | - | B5D19_RS03170 and B5D19_RS11715 and unknown gene and (B5D19_RS06320 or B5D19_RS03125) and B5D19_RS02890 and unknown genes and (B5D19_RS04535 or B5D19_RS12520 or B5D19_RS04295 or B5D19_RS07665) and B5D19_RS02615 and B5D19_RS05350 and B5D19_RS12200 and B5D19_RS08140 and B5D19_RS05250 and unknown gene and B5D19_RS08390 and B5D19_RS00135 and unknown genes and B5D19_RS00610 and B5D19_RS08515 and unknown gene and (B5D19_RS02190 or B5D19_RS11725) and B5D19_RS04885 | -
pbiosynthesis: Protein biosynthesis | → Protein biosynthesis | cytoplasm | - | B5D19_RS01680 and B5D19_RS10130 and B5D19_RS07785 and B5D19_RS10155 and B5D19_RS10055 and B5D19_RS01820 and B5D19_RS08855 and B5D19_RS10095 and B5D19_RS10090 and B5D19_RS00790 and B5D19_RS11790 and B5D19_RS10075 and B5D19_RS10005 and B5D19_RS10010 and B5D19_RS10015 and B5D19_RS03685 and B5D19_RS00785 and B5D19_RS05170 and B5D19_RS07065 and B5D19_RS09995 and B5D19_RS08695 and B5D19_RS10105 and B5D19_RS12125 and B5D19_RS12315 and B5D19_RS08480 and B5D19_RS10065 and B5D19_RS00795 and B5D19_RS10135 and B5D19_RS10045 and B5D19_RS03680 and B5D19_RS10505 and B5D19_RS10070 and B5D19_RS10080 and B5D19_RS02365 and B5D19_RS11795 and unknown gene and B5D19_RS12490 and B5D19_RS10040 and B5D19_RS12145 and B5D19_RS10125 and B5D19_RS10150 and B5D19_RS05640 and B5D19_RS10100 and unknown gene and B5D19_RS10140 and unknown gene and B5D19_RS10050 and B5D19_RS10570 and B5D19_RS10855 and B5D19_RS01575 and (B5D19_RS04110 or B5D19_RS06165) and B5D19_RS05875 and B5D19_RS12480 and B5D19_RS10115 and unknown genes and B5D19_RS06790 and unknown gene and B5D19_RS12130 and B5D19_RS10085 and B5D19_RS10120 and B5D19_RS10060 and B5D19_RS08795 and B5D19_RS05265 and B5D19_RS00820 and B5D19_RS10110 and B5D19_RS12485 and B5D19_RS00825 and B5D19_RS08985 and B5D19_RS08865 and B5D19_RS08860 and B5D19_RS00605 and B5D19_RS10020 and B5D19_RS01140 and B5D19_RS00830 and B5D19_RS05715 and B5D19_RS01295 | -
rtranscription: RNA transcription | → RNA transcription | cytoplasm | - | unknown gene and B5D19_RS05305 and B5D19_RS10000 and (B5D19_RS11135 or B5D19_RS05800 or B5D19_RS07630) and B5D19_RS08870 and unknown gene and B5D19_RS08875 and B5D19_RS02375 and B5D19_RS11720 and B5D19_RS01995 and unknown genes and B5D19_RS00320 | -
Boundary reactions, cytoplasm, leaves the system: 5-deoxyribose.
Boundary reactions, cytoplasm, both ways: 4,5-dihydroxy-2,3-pentanedione; Produced biomass.
Boundary reactions, extracellular, both ways: meso-2,6-Diaminoheptanedioate; Acetate; Adenosine; Adenosylcobalamin; 2-Oxoglutarate; L-arginine; L-asparagine; calcium(2+); Cob(I)alamin; Cob(II)alamin; Cadmium; L-cysteinylglycine; Chloride; Carbon dioxide; Co2+; Cu2+; Cytidine; 2-deoxyadenosine; Deoxycytidine; Deoxyguanosine; Deoxyinosine; Deoxyuridine; Fe2+; Fe3+; Folate; Fumarate; D-glucose; Glycerol; Glycerol 3-phosphate; Guanosine; Oxidized glutathione; proton; Water; Hydrogen sulfide; Hg2+; L-histidine; Hypoxanthine; L-isoleucine; Inosine; potassium; D-lactate; Lactose; L-leucine; L-lysine; D-Mannose; magnesium; Mn2+; Menaquinone 7; Sodium; Nicotinate; Ammonium; O2; octadecanoate (n-C18:0); Lead; L-phenylalanine; Protoheme; hydrogenphosphate; (R)-Pantothenate; L-proline; Putrescine; Raffinose; Riboflavin; L-serine; Siroheme; sulfate; Spermidine; Succinate; Thiamin; Thymidine; L-tryptophan; tetradecanoate (n-C14:0); L-tyrosine; Uridine; L-valine; aldehydo-D-xylose; Zinc.

Genes: B5D19_RS03170, B5D19_RS11715, B5D19_RS06320, B5D19_RS03125, B5D19_RS02890, B5D19_RS04535, B5D19_RS12520, B5D19_RS04295, B5D19_RS07665, B5D19_RS02615, B5D19_RS05350, B5D19_RS12200, B5D19_RS08140, B5D19_RS05250, B5D19_RS08390, B5D19_RS00135, B5D19_RS00610, B5D19_RS08515, B5D19_RS02190, B5D19_RS11725, B5D19_RS04885, B5D19_RS01680, B5D19_RS10130, B5D19_RS07785, B5D19_RS10155, B5D19_RS10055, B5D19_RS01820, B5D19_RS08855, B5D19_RS10095, B5D19_RS10090, B5D19_RS00790, B5D19_RS11790, B5D19_RS10075, B5D19_RS10005, B5D19_RS10010, B5D19_RS10015, B5D19_RS03685, B5D19_RS00785, B5D19_RS05170, B5D19_RS07065, B5D19_RS09995, B5D19_RS08695, B5D19_RS10105, B5D19_RS12125, B5D19_RS12315, B5D19_RS08480, B5D19_RS10065, B5D19_RS00795, B5D19_RS10135, B5D19_RS10045, B5D19_RS03680, B5D19_RS10505, B5D19_RS10070, B5D19_RS10080, B5D19_RS02365, B5D19_RS11795, B5D19_RS12490, B5D19_RS10040, B5D19_RS12145, B5D19_RS10125, B5D19_RS10150, B5D19_RS05640, B5D19_RS10100, B5D19_RS10140, B5D19_RS10050, B5D19_RS10570, B5D19_RS10855, B5D19_RS01575, B5D19_RS04110, B5D19_RS06165, B5D19_RS05875, B5D19_RS12480, B5D19_RS10115, B5D19_RS06790, B5D19_RS12130, B5D19_RS10085, B5D19_RS10120, B5D19_RS10060, B5D19_RS08795, B5D19_RS05265, B5D19_RS00820, B5D19_RS10110, B5D19_RS12485, B5D19_RS00825, B5D19_RS08985, B5D19_RS08865, B5D19_RS08860, B5D19_RS00605, B5D19_RS10020, B5D19_RS01140, B5D19_RS00830, B5D19_RS05715, B5D19_RS01295, B5D19_RS05305, B5D19_RS10000, B5D19_RS11135, B5D19_RS05800, B5D19_RS07630, B5D19_RS08870, B5D19_RS08875, B5D19_RS02375, B5D19_RS11720, B5D19_RS01995, B5D19_RS00320